Organism: Triticum turgidum
Source: MapMan bin assignment (PLAZA 5.0)

Genes assigned to this bin (2):
- TRITD6Av1G142790
- TRITD6Bv1G134540

MapMan bin: Nucleotide metabolism > purines > salvage pathway > adenosine kinase
Identifier: 6.1.3.3
Parent bin: Nucleotide metabolism > purines > salvage pathway
